Biotin biosynthesis in Pelosinus fermentans B4

Class: Cofactor biosynthesis. Proteins placed by automatic annotation (unreviewed entries).

Sub-pathway: 7,8-diaminononanoate from 8-amino-7-oxononanoate (SAM route)
Step 1 of 1: adenosylmethionine--8-amino-7-oxononanoate transaminase (EC 2.6.1.62). Genes: bioA (FB4_2815, I9B2T8), bioA (FB4_1833, I9LKL8)
  (8S)-8-amino-7-oxononanoate + S-adenosyl-L-methionine = S-adenosyl-4-methylsulfanyl-2-oxobutanoate + (7R,8S)-7,8-diammoniononanoate [RHEA:16861]

Sub-pathway: biotin from 7,8-diaminononanoate
Step 1 of 2: dethiobiotin synthase (EC 6.3.3.3). Genes: bioD (FB4_1832, I8RP93)
  (7R,8S)-7,8-diammoniononanoate + CO2 + ATP = (4R,5S)-dethiobiotin + ADP + phosphate + 3 H(+) [RHEA:15805]
Step 1 of 2: dethiobiotin synthase (EC 6.3.3.3). Genes: bioD (FB4_2816, I8RI12)
  (7R,8S)-7,8-diammoniononanoate + CO2 + ATP = (4R,5S)-dethiobiotin + ADP + phosphate + 3 H(+) [RHEA:15805]
  (7R,8S)-8-amino-7-(carboxyamino)nonanoate + ATP = (4R,5S)-dethiobiotin + ADP + phosphate + H(+) [RHEA:63684]
Step 2 of 2: biotin synthase (EC 2.8.1.6). Genes: bioB (FB4_2948, I8RHJ3), bioB (FB4_2947, I9B257), bioB (FB4_2819, I9LGG0)
  (4R,5S)-dethiobiotin + (sulfur carrier)-SH + 2 reduced [2Fe-2S]-[ferredoxin] + 2 S-adenosyl-L-methionine = (sulfur carrier)-H + biotin + 2 5'-deoxyadenosine + 2 L-methionine + 2 oxidized [2Fe-2S]-[ferredoxin] [RHEA:22060]

Not placed at a step:
Member: 8-amino-7-oxononanoate synthase (EC 2.3.1.47). Genes: FB4_2817 (I9LG29), FB4_1831 (I9LKB2)
  6-carboxyhexanoyl-[ACP] + L-alanine + H(+) = (8S)-8-amino-7-oxononanoate + holo-[ACP] + CO2 [RHEA:42288]
